Organism: Cucumis sativus
Source: MapMan bin assignment (MapMan store resource 536)

Genes assigned to this bin (6):
csav3_3g009770, csav3_2g011740, csav3_3g016290, csav3_2g007810, csav3_3g003130, csav3_1g029310

MapMan bin: Carbohydrate metabolism > nucleotide sugar biosynthesis > UDP-D-galacturonic acid biosynthesis > UDP-D-glucuronic acid 4-epimerase
Identifier: 3.13.4.1
Parent bin: Carbohydrate metabolism > nucleotide sugar biosynthesis > UDP-D-galacturonic acid biosynthesis
